Glyoxylate cycle in Polynucleobacter brandtiae

Class: Carbohydrate metabolism. Proteins placed by automatic annotation (unreviewed entries).

Sub-pathway: (S)-malate from isocitrate
Step 2 of 2: malate synthase (EC 2.3.3.9). Genes: glcB (B0G85_0288, A0A2M8VYJ9)
  glyoxylate + acetyl-CoA + H2O = (S)-malate + CoA + H(+) [RHEA:18181]
